Pantothenate and CoA biosynthesis - Hafnia alvei
KEGG pathway hav00770
Organism: Hafnia alvei (Prokaryotes > Bacteria > Enterobacteria > Hafnia)
The steps and any description are KEGG's general ones. This genome's genes are matched to them by orthology.
Only part of this genome's gene assignments is listed here.
Class: Metabolism > Metabolism of cofactors and vitamins

## Pantothenate biosynthesis, valine/L-aspartate => pantothenate (module M00119, complete in this genome)
(1) L-Valine <=> 3-Methyl-2-oxobutanoic acid. L-Valine + 2-Oxoglutarate <=> 3-Methyl-2-oxobutanoic acid + L-Glutamate (R01214, EC 2.6.1.42). Catalysed by branched-chain amino acid aminotransferase: AT03_01615.
(2) 3-Methyl-2-oxobutanoic acid => 2-Dehydropantoate. 5,10-Methylenetetrahydrofolate + 3-Methyl-2-oxobutanoic acid + H2O <=> Tetrahydrofolate + 2-Dehydropantoate (R01226, EC 2.1.2.11). Catalysed by 3-methyl-2-oxobutanoate hydroxymethyltransferase: panB (AT03_17745).
(3) 2-Dehydropantoate <=> (R)-Pantoate. Reaction R02472.
(4) New starting compound: L-Aspartate => beta-Alanine. Reaction R00489.
(5) (R)-Pantoate + beta-Alanine => Pantothenate. ATP + (R)-Pantoate + beta-Alanine <=> AMP + Diphosphate + Pantothenate (R02473, EC 6.3.2.1). Catalysed by pantoate--beta-alanine ligase: panC (AT03_17750).

## Further reactions
Pantetheine 4'-phosphate <=> Dephospho-CoA. ATP + Pantetheine 4'-phosphate <=> Diphosphate + Dephospho-CoA (R03035, EC 2.7.7.3). Catalysed by pantetheine-phosphate adenylyltransferase: coaD (AT03_01210).
Dephospho-CoA => CoA. ATP + Dephospho-CoA <=> ADP + CoA (R00130, EC 2.7.1.24). Catalysed by dephospho-CoA kinase: coaE (AT03_18130).
3-Aminopropanal => beta-Alanine. 3-Aminopropanal + NAD+ + H2O <=> beta-Alanine + NADH + H+ (R00904, EC 1.2.1.3). Catalysed by aldehyde dehydrogenase (NAD+): AT03_02870.
Pantetheine 4'-phosphate <=> Dephospho-CoA. Dephospho-CoA + H2O <=> Pantetheine 4'-phosphate + AMP (R03036, EC 3.6.1.9). Catalysed by nucleoside triphosphate diphosphatase: mazG (AT03_06045).
CoA + Apo-[acyl-carrier protein] => Acyl-carrier protein + Adenosine 3',5'-bisphosphate. CoA + Apo-[acyl-carrier protein] <=> Adenosine 3',5'-bisphosphate + Acyl-carrier protein (R01625, EC 2.7.8.7). Catalysed by holo-[acyl-carrier protein] synthase: acpS (AT03_05945).
Pyruvate => (S)-2-Acetolactate. (S)-2-Acetolactate + CO2 <=> 2 Pyruvate (R00226, EC 2.2.1.6). Catalysed by acetolactate synthase I/II/III large subunit: AT03_01605, AT03_04405, AT03_18255; acetolactate synthase I/III small subunit: ilvH (AT03_18250); acetolactate synthase II small subunit: ilvM (AT03_01610).
(R)-2,3-Dihydroxy-3-methylbutanoate => 3-Methyl-2-oxobutanoic acid. (R)-2,3-Dihydroxy-3-methylbutanoate <=> 3-Methyl-2-oxobutanoic acid + H2O (R04441, EC 4.2.1.9). Catalysed by dihydroxy-acid dehydratase: AT03_01620.

## Modules complete in this genome
Valine/isoleucine biosynthesis, pyruvate => valine / 2-oxobutanoate => isoleucine (M00019)
Pantothenate biosynthesis, valine/L-aspartate => pantothenate (M00119)
Coenzyme A biosynthesis, pantothenate => CoA (M00120)
